Organism: Aspergillus ellipticus CBS 707.79. Proteins placed by automatic annotation (unreviewed entries).

Sub-pathway: succinate from succinyl-CoA (ligase route)
Step 1 of 1: succinate--CoA ligase (ADP-forming) (EC 6.2.1.5). Genes: BO71DRAFT_396166 (A0A319DIX3), BO71DRAFT_402969 (A0A319DN49)
  succinate + ATP + CoA = succinyl-CoA + ADP + phosphate [RHEA:17661]

Sub-pathway: fumarate from succinate (eukaryal route)
Step 1 of 1: succinate dehydrogenase (EC 1.3.5.1). Genes: BO71DRAFT_345933 (A0A319DMV2), BO71DRAFT_403533 (A0A319ECN3)
  a quinone + succinate = fumarate + a quinol [RHEA:40523]

Not placed at a step:
Other members. Genes: BO71DRAFT_381663 (A0A319D7E2)

Pathway: tricarboxylic acid cycle (carbohydrate metabolism) in Aspergillus ellipticus CBS 707.79.
